UDP-alpha-D-glucuronate biosynthesis in Saprolegnia parasitica CBS 223.65

Class: Nucleotide-sugar biosynthesis. Proteins placed by automatic annotation (unreviewed entries).

Sub-pathway: UDP-alpha-D-glucuronate from UDP-alpha-D-glucose
Step 1 of 1: UDP-glucose 6-dehydrogenase (EC 1.1.1.22). Genes: SPRG_15840 (A0A067BL17)
  UDP-alpha-D-glucose + 2 NAD(+) + H2O = UDP-alpha-D-glucuronate + 2 NADH + 3 H(+) [RHEA:23596]
